Organism: Baia soyae. Proteins placed by automatic annotation (unreviewed entries).

Sub-pathway: S-adenosyl-L-methionine from L-methionine
Step 1 of 1: methionine adenosyltransferase (EC 2.5.1.6). Genes: metK (EDD57_10788, A0A4R2S113)
  L-methionine + ATP + H2O = S-adenosyl-L-methionine + phosphate + diphosphate [RHEA:21080]

Pathway: S-adenosyl-L-methionine biosynthesis (amino-acid biosynthesis) in Baia soyae.
